Dimethylallyl diphosphate biosynthesis in Sphaeramia orbicularis

Class: Isoprenoid biosynthesis. Proteins placed by automatic annotation (unreviewed entries).

Sub-pathway: dimethylallyl diphosphate from isopentenyl diphosphate
Step 1 of 1: isopentenyl-diphosphate Delta-isomerase (EC 5.3.3.2). Genes: idi1 (A0A673AV34)
  isopentenyl diphosphate = dimethylallyl diphosphate [RHEA:23284]
